Hydrogen sulfide biosynthesis in Trichoderma arundinaceum

Class: Sulfur metabolism. Proteins placed by automatic annotation (unreviewed entries).

Sub-pathway: sulfite from sulfate
Step 1 of 3: sulfate adenylyltransferase (EC 2.7.7.4); adenylyl-sulfate kinase (EC 2.7.1.25). Genes: MET3 (TARUN_7665, A0A395NFG4)
  sulfate + ATP + H(+) = adenosine 5'-phosphosulfate + diphosphate [RHEA:18133]
  adenosine 5'-phosphosulfate + ATP = 3'-phosphoadenylyl sulfate + ADP + H(+) [RHEA:24152]
Step 2 of 3: adenylyl-sulfate kinase (EC 2.7.1.25). Genes: TARUN_5467 (A0A395NL38)
  adenosine 5'-phosphosulfate + ATP = 3'-phosphoadenylyl sulfate + ADP + H(+) [RHEA:24152]
